Organism: Collinsella aerofaciens C11, genome GCF_003856815.1 (Actinomycetota); 4 of 7 orthologous groups of one pathway present.

- NrdD, Anaerobic ribonucleoside-triphosphate reductase (COG1328; EC 1.1.98.6): CV096_RS06995 (WP_124786391.1, 740 aa)
  a ribonucleoside 5'-triphosphate + formate + H(+) = a 2'-deoxyribonucleoside 5'-triphosphate + CO2 + H2O
- Dut, dUTP pyrophosphatase (dUTPase) (COG0756; EC 3.6.1.23): CV096_RS04735 (WP_117773504.1, 147 aa)
  dUTP + H2O = dUMP + diphosphate + H(+)
- ThyA, Thymidylate synthase (COG0207; EC 2.1.1.45): CV096_RS05525 (WP_117629294.1, 282 aa)
  dUMP + (6R)-5,10-methylene-5,6,7,8-tetrahydrofolate = 7,8-dihydrofolate + dTMP
- Tmk, Thymidylate kinase (COG0125; EC 2.7.4.9): CV096_RS08850 (WP_117772884.1, 227 aa)
  dTMP + ATP = dTDP + ADP
Not found in this genome: Dcd (COG0717), Dut2 (COG4508), ThyX (COG1351)

Pathway or system: Thymidylate biosynthesis.
